MapMan bin: Secondary metabolism > phenolics > p-coumaroyl-CoA biosynthesis > cinnamate 4-hydroxylase (C4H)
Species: Ananas comosus
Database: MapMan bin assignment (PLAZA 5.0)
Identifier: 9.2.1.2
Parent bin: Secondary metabolism > phenolics > p-coumaroyl-CoA biosynthesis

Genes assigned to this bin (2):
- LOC109708631 (trans-cinnamate 4-monooxygenase-like)
- LOC109728096 (trans-cinnamate 4-monooxygenase)
